KBase model GCF_000300075.1: Lysine biosynthesis
Organism: Candidatus Portiera aleyrodidarum BT-B-HRs
7 reactions and 2 genes.
The model file names no subsystems; reactions are grouped by the subsystem or pathway that their identifiers have in BiGG, VMH, KEGG or MetaCyc, so a group may be only a fragment of its pathway.

- L-2-Amino-6-oxopimelate => H2O + H+ + tetrahydrodipicolinate in the cytosol. rxn03012 (EC 3.5.99.-), no gene assigned.
- CoA + N-Succinyl-L-2-amino-6-oxopimelate => H2O + Succinyl-CoA + tetrahydrodipicolinate in the cytosol. Succinyl-CoA:2,3,4,5-tetrahydropyridine-2,6-dicarboxylate N-succinyltransferase (EC 2.3.1.117), encoded by C530_RS00900.
- H2O + N-Succinyl-L-2,6-diaminopimelate <=> Succinate + LL-2,6-Diaminopimelate in the cytosol. N-Succinyl-LL-2,6-diaminoheptanedioate amidohydrolase (EC 3.5.1.18), encoded by C530_RS00905.
- H+ + meso-2,6-Diaminopimelate => CO2 + L-Lysine in the cytosol. meso-2,6-diaminoheptanedioate carboxy-lyase (L-lysine-forming) (EC 4.1.1.20), no gene assigned.
- NADPH + H+ + Dihydrodipicolinate => NADP + tetrahydrodipicolinate in the cytosol. 2,3,4,5-Tetrahydrodipicolinate:NADP+ oxidoreductase (EC 1.3.1.26), no gene assigned.
- ATP + meso-2,6-Diaminopimelate + UDP-N-acetylmuramoyl-L-alanyl-D-glutamate => ADP + Phosphate + H+ + UDP-N-acetylmuramoyl-L-alanyl-D-gamma-glutamyl-meso-2-6-diaminopimelate in the cytosol. UDP-N-acetylmuramoyl-L-alanyl-D-glutamate:(L)-meso-2,6-diaminoheptanedioate gamma-ligase (ADP-forming) (EC 6.3.2.13), no gene assigned.
- ATP + Ala-Ala + UDP-N-acetylmuramoyl-L-alanyl-D-gamma-glutamyl-meso-2-6-diaminopimelate => ADP + Phosphate + H+ + UDP-N-acetylmuramoyl-L-alanyl-D-glutamyl-6-carboxy-L-lysyl-D-alanyl- D-alanine in the cytosol. UDP-N-acetylmuramoyl-L-alanyl-D-glutamyl-meso-2,6-diaminoheptanedioate:D-alanyl-D-alanine ligase(ADP-forming) (EC 6.3.2.10, 6.3.2.15), no gene assigned.